Polyketide sugar unit biosynthesis - Ruminiclostridium herbifermentans
KEGG pathway rher00523
Organism: Ruminiclostridium herbifermentans (Prokaryotes > Bacteria > Clostridia > Ruminiclostridium)
Projected from a reference pathway through KEGG orthologs, so not all of it need apply to this organism.
Class: Metabolism > Metabolism of terpenoids and polyketides

## Reactions
  dTDP-glucose => dTDP-4-oxo-6-deoxy-D-glucose. dTDP-glucose <=> dTDP-4-oxo-6-deoxy-D-glucose + H2O (R06513, EC 4.2.1.46). Catalysed by dTDP-glucose 4,6-dehydratase: EHE19_014595.
  dTDP-4-dehydro-beta-L-rhamnose => dTDP-L-rhamnose. dTDP-L-rhamnose + NADP+ <=> dTDP-4-dehydro-beta-L-rhamnose + NADPH + H+ (R02777, EC 1.1.1.133). Catalysed by dTDP-4-dehydrorhamnose reductase: EHE19_018925.
